Regulon: F511_00690 targets
Species: Dorcoceras hygrometricum
Database: PlantRegMap
Method: promoter motif matches that lie in conserved elements or pass the FunTFBS conservation filter

Targets with a functional binding site (FunTFBS) (34):
F511_00368, F511_00690, F511_01344, F511_01725, F511_02568, F511_03817, F511_04053, F511_04140, F511_05063, F511_05161, F511_05974, F511_06609, F511_06634, F511_07376, F511_08562, F511_09919, F511_10304, F511_10472, F511_10673, F511_11030, F511_11347, F511_11874, F511_21730, F511_24481, F511_24598,
F511_24642, F511_26618, F511_27150, F511_27198, F511_32068, F511_35115, F511_35729, F511_37366, F511_40647

Targets with a motif in a conserved element (66):
F511_00321, F511_00392, F511_00393, F511_00398, F511_00948, F511_01470, F511_02379, F511_02892, F511_03844, F511_04193, F511_04786, F511_05715, F511_06150, F511_06648, F511_06847, F511_07083, F511_07625, F511_08213, F511_08764, F511_09209, F511_09314, F511_10640, F511_10923, F511_10926, F511_10928,
F511_12760, F511_13634, F511_13943, F511_14295, F511_15043, F511_15091, F511_15624, F511_16062, F511_16838, F511_18405, F511_18965, F511_20208, F511_21209, F511_22015, F511_22342, F511_22641, F511_22726, F511_23251, F511_24260, F511_24433, F511_24899, F511_24955, F511_25142, F511_26119, F511_27577,
F511_29276, F511_30080, F511_30159, F511_30326, F511_30428, F511_32892, F511_32997, F511_34211, F511_34410, F511_35787, F511_35985, F511_36046, F511_37623, F511_39782, F511_39784, F511_40237
